metaphyseal dysplasia
Mus musculus, Rat Genome Database disease ontology annotations

An osteochondrodysplasia that is characterized by abnormally broad ends of the arm and leg long bones resembling a boat oar or paddle due to enlargement of the spongy inner layer of bone.

Identifier: DOID:0080019
Synonyms: Bakwin-Krida syndrome; Edwin Pyle disease; metaphyseal dysplasia, Pyle type; metaphyseal dysplasia with little involvement of the cranial bones; PYL; Pyle's disease
Parent terms: is a osteochondrodysplasia
Child terms with annotated genes: Shwachman-Diamond syndrome (7); Jansen's metaphyseal chondrodysplasia (1); Schmid metaphyseal chondrodysplasia (1); osteosclerotic metaphyseal dysplasia (1); IMAGEI Syndrome (1); Metaphyseal Dysplasia without Hypotrichosis (1); TIMES Syndrome (1)
Evidence codes: ISO sequence orthology

Genes annotated directly (5):
- Trip11 (thyroid hormone receptor interactor 11): ISO from ClinVar PMID:25741868
- Col9a3 (collagen, type IX, alpha 3): ISO from ClinVar PMID:28492532
- Eri1 (exoribonuclease 1): ISO from ClinVar PMID:25741868
- Sfrp4 (secreted frizzled-related protein 4): ISO from CTD; ISO from OMIM; ISO from ClinVar PMID:25741868
- Csf1r (colony stimulating factor 1 receptor): ISO from ClinVar PMID:24120500

Further genes annotated to more specific terms (13):
Pth1r, Col10a1, Serpini2, Wac, Lrrc8c, Pole, Sbds, Dnajc21, Srp54a, Efl1, Lrrk1, Rmrp, Srp19
